Pathway: Phosphonate and phosphinate metabolism - Amycolatopsis sp. YIM 10
KEGG pathway amyy00440
Organism: Amycolatopsis sp. YIM 10 (Prokaryotes > Bacteria > Actinomycetota > Amycolatopsis)
Derived from the reference map by orthology, which does not show that the pathway is active here.
Class: Metabolism > Metabolism of other amino acids

[Reactions]
Phosphoenolpyruvate <=> 3-Phosphonopyruvate (R00661, EC 5.4.2.9). Catalysed by phosphoenolpyruvate phosphomutase: pphA (YIM_29505).
3-Phosphonopyruvate => Phosphonoacetaldehyde. 3-Phosphonopyruvate <=> Phosphonoacetaldehyde + CO2 (R04053, EC 4.1.1.82). Catalysed by phosphonopyruvate decarboxylase: YIM_29485.
Phosphonoacetaldehyde => Phosphonoacetate. Phosphonoacetaldehyde + NAD+ + H2O <=> Phosphonoacetate + NADH + H+ (R04251, EC 1.2.1.-). Catalysed by phosphonoacetaldehyde dehydrogenase: gapN (YIM_29455).
